L-histidine biosynthesis in Blastochloris sulfoviridis

Class: Amino-acid biosynthesis. Proteins placed by automatic annotation (unreviewed entries).

Sub-pathway: L-histidine from 5-phospho-alpha-D-ribose 1-diphosphate
Step 1 of 9: ATP phosphoribosyltransferase (EC 2.4.2.17). Genes: F1193_02730 (A0A5M6I4K3)
  1-(5-phospho-beta-D-ribosyl)-ATP + diphosphate = 5-phospho-alpha-D-ribose 1-diphosphate + ATP [RHEA:18473]
Step 2 of 9: phosphoribosyl-ATP diphosphatase (EC 3.6.1.31). Genes: hisE (F1193_16105, A0A5M6HJL3), hisE (F1193_10310, A0A5M6HX28)
  1-(5-phospho-beta-D-ribosyl)-ATP + H2O = 1-(5-phospho-beta-D-ribosyl)-5'-AMP + diphosphate + H(+) [RHEA:22828]
Step 3 of 9: phosphoribosyl-AMP cyclohydrolase (EC 3.5.4.19); phosphoribosyl-ATP diphosphatase (EC 3.6.1.31). Genes: hisI (F1193_00805, A0A5M6I667)
  1-(5-phospho-beta-D-ribosyl)-5'-AMP + H2O = 1-(5-phospho-beta-D-ribosyl)-5-[(5-phospho-beta-D-ribosylamino)methylideneamino]imidazole-4-carboxamide [RHEA:20049]
  1-(5-phospho-beta-D-ribosyl)-ATP + H2O = 1-(5-phospho-beta-D-ribosyl)-5'-AMP + diphosphate + H(+) [RHEA:22828]
Step 4 of 9: 1-(5-phosphoribosyl)-5-[(5-phosphoribosylamino)methylideneamino]imidazole-4-carboxamide isomerase (EC 5.3.1.16). Genes: hisA (F1193_10300, A0A5M6HWZ1)
  1-(5-phospho-beta-D-ribosyl)-5-[(5-phospho-beta-D-ribosylamino)methylideneamino]imidazole-4-carboxamide = 5-[(5-phospho-1-deoxy-D-ribulos-1-ylimino)methylamino]-1-(5-phospho-beta-D-ribosyl)imidazole-4-carboxamide [RHEA:15469]
Step 5 of 9: imidazole glycerol-phosphate synthase (EC 4.3.2.10). Genes: hisF (F1193_10305, A0A5M6HXM9)
  5-[(5-phospho-1-deoxy-D-ribulos-1-ylimino)methylamino]-1-(5-phospho-beta-D-ribosyl)imidazole-4-carboxamide + L-glutamine = D-erythro-1-(imidazol-4-yl)glycerol 3-phosphate + 5-amino-1-(5-phospho-beta-D-ribosyl)imidazole-4-carboxamide + L-glutamate + H(+) [RHEA:24793]
Step 5 of 9: imidazole glycerol-phosphate synthase (EC 4.3.2.10); glutaminase (EC 3.5.1.2). Genes: hisH (F1193_10295, A0A5M6HWY8)
  5-[(5-phospho-1-deoxy-D-ribulos-1-ylimino)methylamino]-1-(5-phospho-beta-D-ribosyl)imidazole-4-carboxamide + L-glutamine = D-erythro-1-(imidazol-4-yl)glycerol 3-phosphate + 5-amino-1-(5-phospho-beta-D-ribosyl)imidazole-4-carboxamide + L-glutamate + H(+) [RHEA:24793]
  L-glutamine + H2O = L-glutamate + NH4(+) [RHEA:15889]
Step 6 of 9: imidazoleglycerol-phosphate dehydratase (EC 4.2.1.19). Genes: hisB (F1193_10285, A0A5M6HWY1)
  D-erythro-1-(imidazol-4-yl)glycerol 3-phosphate = 3-(imidazol-4-yl)-2-oxopropyl phosphate + H2O [RHEA:11040]
Step 7 of 9: histidinol-phosphate transaminase (EC 2.6.1.9). Genes: hisC (F1193_01450, A0A5M6I528)
  L-histidinol phosphate + 2-oxoglutarate = 3-(imidazol-4-yl)-2-oxopropyl phosphate + L-glutamate [RHEA:23744]
Step 9 of 9: histidinol dehydrogenase (EC 1.1.1.23). Genes: hisD (F1193_14480, A0A5M6HN49)
  L-histidinol + 2 NAD(+) + H2O = L-histidine + 2 NADH + 3 H(+) [RHEA:20641]
